Pyridoxal phosphate biosynthesis in Siansivirga zeaxanthinifaciens CC-SAMT-1

Genome GCF_000941055.1 (Bacteroidota); 4 of 8 orthologous groups present.

- dxs, Deoxyxylulose-5-phosphate synthase (COG1154; EC 2.2.1.7): AW14_RS04890 (WP_044637800.1, 587 aa)
  D-glyceraldehyde 3-phosphate + pyruvate + H(+) = 1-deoxy-D-xylulose 5-phosphate + CO2
- pdxA, 4-hydroxy-L-threonine phosphate dehydrogenase PdxA (COG1995; EC 1.1.1.262): AW14_RS04775 (WP_044637781.1, 348 aa)
  4-(phosphooxy)-L-threonine + NAD(+) = 3-amino-2-oxopropyl phosphate + CO2 + NADH
- pdxJ, Pyridoxine 5'-phosphate synthase PdxJ (COG0854; EC 2.6.99.2): AW14_RS05445 (WP_044637900.1, 237 aa)
  3-amino-2-oxopropyl phosphate + 1-deoxy-D-xylulose 5-phosphate = pyridoxine 5'-phosphate + phosphate + 2 H2O + H(+)
- pdxH, Pyridoxine/pyridoxamine 5'-phosphate oxidase (COG0259; EC 1.4.3.5): AW14_RS10875 (WP_044638828.1, 215 aa)
  (1) pyridoxamine 5'-phosphate + O2 + H2O = pyridoxal 5'-phosphate + H2O2 + NH4(+). (2) pyridoxine 5'-phosphate + O2 = pyridoxal 5'-phosphate + H2O2
Not found in this genome: PdxB (COG1052), pdxK (COG2240), SNZ1 (COG0214), SNZ2 (COG0311)
